Organism: Monoraphidium neglectum. Proteins placed by automatic annotation (unreviewed entries).

Sub-pathway: NAD(+) from deamido-NAD(+) (L-Gln route)
Step 1 of 1: NAD(+) synthase (glutamine-hydrolyzing) (EC 6.3.5.1). Genes: MNEG_0452 (A0A0D2MYD6)
  deamido-NAD(+) + L-glutamine + ATP + H2O = L-glutamate + AMP + diphosphate + NAD(+) + H(+) [RHEA:24384]

Sub-pathway: iminoaspartate from L-aspartate (oxidase route)
Step 1 of 1: L-aspartate oxidase (EC 1.4.3.16). Genes: MNEG_3104 (A0A0D2MWM0), MNEG_3658 (A0A0D2NGZ5)
  L-aspartate + O2 = iminosuccinate + H2O2 [RHEA:25876]

Sub-pathway: quinolinate from iminoaspartate
Step 1 of 1: quinolinate synthase (EC 2.5.1.72). Genes: MNEG_6827 (A0A0D2MKQ9)
  iminosuccinate + dihydroxyacetone phosphate = quinolinate + phosphate + 2 H2O + H(+) [RHEA:25888]

Sub-pathway: nicotinate D-ribonucleotide from quinolinate
Step 1 of 1: nicotinate-nucleotide diphosphorylase (carboxylating) (EC 2.4.2.19). Genes: MNEG_6298 (A0A0D2MEX0)
  nicotinate beta-D-ribonucleotide + CO2 + diphosphate = quinolinate + 5-phospho-alpha-D-ribose 1-diphosphate + 2 H(+) [RHEA:12733]

Not placed at a step:
Other members. Genes: MNEG_14764 (A0A0D2LN35)

Pathway: NAD(+) biosynthesis (cofactor biosynthesis) in Monoraphidium neglectum.
